Pathway: Amino sugar and nucleotide sugar metabolism - Rhodoferax saidenbachensis
KEGG pathway rsb00520
Organism: Rhodoferax saidenbachensis (Prokaryotes > Bacteria > Betaproteobacteria > Rhodoferax)
Genes are placed on KEGG's reference pathway by orthology. The organism may not use every step.
Only part of this genome's gene assignments is listed here.
Class: Metabolism > Glycan biosynthesis and metabolism

[GDP-Man biosynthesis, Fru-6P => GDP-Man (module M01000, complete in this genome)]
1) D-Fructose 6-phosphate <=> D-Mannose 6-phosphate. D-Mannose 6-phosphate <=> D-Fructose 6-phosphate (R00772, EC 5.3.1.8). Catalysed by mannose-6-phosphate isomerase: RS694_03615; mannose-1-phosphate guanylyltransferase / mannose-6-phosphate isomerase: RS694_17800.
2) D-Mannose 6-phosphate <=> D-Mannose 1-phosphate. Reaction R01818.
3) D-Mannose 1-phosphate <=> GDP-mannose. GTP + D-Mannose 1-phosphate <=> Diphosphate + GDP-mannose (R00885, EC 2.7.7.13). Catalysed by mannose-1-phosphate guanylyltransferase / mannose-6-phosphate isomerase: RS694_17800.

[Further reactions]
- UDP-N-acetyl-3-(1-carboxyvinyl)-D-glucosamine => UDP-N-acetylmuramate. UDP-N-acetylmuramate + NAD+ <=> UDP-N-acetyl-3-(1-carboxyvinyl)-D-glucosamine + NADH + H+ (R03191, EC 1.3.1.98). Catalysed by UDP-N-acetylmuramate dehydrogenase: RS694_05180.
- UDP-N-acetyl-3-(1-carboxyvinyl)-D-glucosamine => UDP-N-acetylmuramate. UDP-N-acetylmuramate + NADP+ <=> UDP-N-acetyl-3-(1-carboxyvinyl)-D-glucosamine + NADPH + H+ (R03192, EC 1.3.1.98). Catalysed by UDP-N-acetylmuramate dehydrogenase: RS694_05180.
- N-Acetylmuramic acid alpha-1-phosphate => UDP-N-acetylmuramate. N-Acetylmuramic acid alpha-1-phosphate + UTP <=> UDP-N-acetylmuramate + Diphosphate (R11025, EC 2.7.7.99). Catalysed by N-acetyl-alpha-D-muramate 1-phosphate uridylyltransferase: RS694_19930.
- alpha-D-Glucose => alpha-D-Glucose 6-phosphate. ATP + alpha-D-Glucose <=> ADP + alpha-D-Glucose 6-phosphate (R01786, EC 2.7.1.2). Catalysed by glucokinase: RS694_03620.
- UDP-glucose <=> UDP-alpha-D-galactose (R00291, EC 5.1.3.2). Catalysed by UDP-glucose 4-epimerase: RS694_15565.
- Chitobiose => N-Acetyl-D-glucosamine. Chitobiose + H2O <=> 2 N-Acetyl-D-glucosamine (R00022, EC 3.2.1.52). Catalysed by beta-N-acetylhexosaminidase: RS694_06245.
- alpha-D-Glucose 6-phosphate <=> beta-D-Fructose 6-phosphate (R02740, EC 5.3.1.9). Catalysed by glucose-6-phosphate isomerase: RS694_04090.
- alpha-D-Glucose 6-phosphate <=> D-Fructose 6-phosphate (R13199, EC 5.3.1.9). Catalysed by glucose-6-phosphate isomerase: RS694_04090.
- D-Mannose => D-Mannose 6-phosphate. Protein N(pi)-phospho-L-histidine + D-Mannose <=> Protein histidine + D-Mannose 6-phosphate (R02630, EC 2.7.1.191). Catalysed by mannose PTS system EIIA component: RS694_01590.
- D-Fructose => D-Fructose 6-phosphate. ATP + D-Fructose <=> ADP + D-Fructose 6-phosphate (R00760, EC 2.7.1.4). Catalysed by fructokinase: RS694_00405.

[Modules complete in this genome]
- UDP-MurNAc biosynthesis, Fru-6P => UDP-MurNAc (M00995)
- UDP-MurNAc biosynthesis, anhMurNAc => UDP-MurNAc (M00996)
- GDP-Man biosynthesis, Fru-6P => GDP-Man (M01000)
